Urea degradation in Terrilactibacillus tamarindi

Class: Nitrogen metabolism. Proteins placed by automatic annotation (unreviewed entries).

Sub-pathway: CO(2) and NH(3) from urea (urease route)
Step 1 of 1: urease (EC 3.5.1.5). Genes: ureB (GMB86_05735, A0A6N8CN25), ureA (GMB86_05730, A0A6N8CR04), ureC (GMB86_05740, A0A6N8CRF3)
  urea + 2 H2O + H(+) = hydrogencarbonate + 2 NH4(+) [RHEA:20557]
